Purine nucleoside salvage in Bacteroides caecimuris

Class: Purine metabolism. Proteins placed by automatic annotation (unreviewed entries).

Other members. Genes: A4V03_14860 (A0A1C7H3Y9)
